A KEGG organism pathway
Organism: Xylophilus sp. GOD-11R (Prokaryotes > Bacteria > Betaproteobacteria > Xylophilus)
Projected from a reference pathway through KEGG orthologs, so not all of it need apply to this organism.

[Reaction sequence 1 (genes listed for only part of it)]
(1) Sulfate <=> Adenylyl sulfate. ATP + Sulfate <=> Diphosphate + Adenylyl sulfate (R00529, EC 2.7.7.4). Catalysed by sulfate adenylyltransferase subunit 1: R9X41_11020; sulfate adenylyltransferase subunit 2: cysD (R9X41_11025).
(2) Adenylyl sulfate => 3'-Phosphoadenylyl sulfate. Reaction R00509. No gene is listed for this step.
(3) 3'-Phosphoadenylyl sulfate => Sulfite. Thioredoxin + 3'-Phosphoadenylyl sulfate <=> Thioredoxin disulfide + Sulfite + Adenosine 3',5'-bisphosphate (R02021, EC 1.8.4.8). Catalysed by phosphoadenosine phosphosulfate reductase: R9X41_11030.
(4) Sulfite <=> Hydrogen sulfide. Hydrogen sulfide + 3 NADP+ + 3 H2O <=> Sulfite + 3 NADPH + 3 H+ (R00858, EC 1.8.1.2). Catalysed by sulfite reductase (NADPH) flavoprotein alpha-component: R9X41_18440; sulfite reductase (NADPH) hemoprotein beta-component: R9X41_11040.

[Reaction sequence 2 (genes listed for only part of it)]
(1) S,S-Dimethyl-beta-propiothetin => 3-(Methylthio)propanoate. Reaction R10333. No gene is listed for this step.
(2) 3-(Methylthio)propanoate => 3-(Methylthio)propanoyl-CoA. ATP + 3-(Methylthio)propanoate + CoA <=> AMP + Diphosphate + 3-(Methylthio)propanoyl-CoA (R10820, EC 6.2.1.44). Catalysed by 3-(methylthio)propionyl---CoA ligase: R9X41_18255.
(3) 3-(Methylthio)propanoyl-CoA => 3-(Methylthio)acryloyl-CoA. 3-(Methylthio)propanoyl-CoA + Acceptor <=> 3-(Methylthio)acryloyl-CoA + Reduced acceptor (R11130, EC 1.3.99.41). Catalysed by 3-(methylsulfanyl)propanoyl-CoA dehydrogenase: R9X41_15395.
(4) 3-(Methylthio)acryloyl-CoA => Methanethiol + Acetaldehyde. Reaction R10936. No gene is listed for this step.

[Further reactions]
- L-Serine => O-Acetyl-L-serine. L-Serine + Acetyl-CoA <=> O-Acetyl-L-serine + CoA (R00586, EC 2.3.1.30). Catalysed by serine O-acetyltransferase: R9X41_04505, cysE (R9X41_10560), epsC (R9X41_12240).
- Hydrogen sulfide => Polysulfide. n Hydrogen sulfide + n Quinone <=> Polysulfide + n Hydroquinone (R10152, EC 1.8.5.4). Catalysed by sulfide:quinone oxidoreductase: R9X41_19500.
- Thiosulfate => Sulfite. Thiosulfate + Cyanide ion <=> Sulfite + Thiocyanate (R01931, EC 2.8.1.1). Catalysed by thiosulfate/3-mercaptopyruvate sulfurtransferase: R9X41_20580.
- L-Homoserine => O-Succinyl-L-homoserine. Succinyl-CoA + L-Homoserine <=> CoA + O-Succinyl-L-homoserine (R01777, EC 2.3.1.46). Catalysed by homoserine O-acetyltransferase/O-succinyltransferase: R9X41_22680, R9X41_23490.
- Alkanesulfonate => Sulfite. Alkanesulfonate + Reduced FMN + Oxygen <=> Aldehyde + FMN + Sulfite + H2O (R07210, EC 1.14.14.5). Catalysed by FMN reductase: msuE (R9X41_16790); alkanesulfonate monooxygenase: R9X41_20760, R9X41_16835.
- Methanesulfonic acid => Sulfite. Methanesulfonic acid + Reduced FMN + Oxygen <=> FMN + Sulfite + H2O + Formaldehyde (R10206, EC 1.14.14.34, 1.14.14.5). Catalysed by FMN reductase: msuE; alkanesulfonate monooxygenase: R9X41_20760, R9X41_16835.

[Other genes on the map]
- R9X41_09135: sulfate ABC transporter substrate-binding protein [K02048]
- R9X41_11055: sulfate ABC transporter substrate-binding protein [K23163]
- cysT (R9X41_09140): sulfate ABC transporter permease subunit CysT [K02046]
- cysW (R9X41_09145): sulfate ABC transporter permease subunit CysW [K02047]
- R9X41_09150: sulfate ABC transporter ATP-binding protein [K02045; EC 7.3.2.3]
- R9X41_08915: ABC transporter substrate-binding protein [K15553]
- R9X41_15695: ABC transporter substrate-binding protein [K15553]
- R9X41_16825: ABC transporter substrate-binding protein [K15553]
- R9X41_15690: ABC transporter permease [K15554]
- R9X41_16820: ABC transporter permease subunit [K15554]
- R9X41_15685: ABC transporter ATP-binding protein [K15555; EC 7.6.2.14]
- R9X41_16815: ABC transporter ATP-binding protein [K15555; EC 7.6.2.14]

Name of this pathway: Sulfur metabolism - Xylophilus sp. GOD-11R
KEGG pathway xyg00920
Class: Metabolism > Energy metabolism
